Organism: Beta vulgaris

Inferred computationally, by protein orthology, from the curated rice pathway; names of forms and residue numbers follow that pathway's proteins.

Steps in order:

Step 1. 8-amino-7-oxononanoate synthase
Equation: pimeloyl-CoA + L-Ala → 7-keto-8-aminopelargonate + CO2 + CoA-SH
Takes place in: cytosol
Catalysed by: 8-amino-7-oxononanoate synthase, 8-amino-7-oxononanoate synthase activity (EC 2.3.1.47)
Where:
  L-Ala = L-alanine zwitterion
  7-keto-8-aminopelargonate = 8-amino-7-oxononanoic acid
  CoA-SH = coenzyme A(4-)
  8-amino-7-oxononanoate synthase = any of LOC104905125, LOC104907682, LOC104893887
Leads to: step 2

Step 2. adenosylmethionine--8-amino-7-oxononanoate aminotransferase
Equation: 7-keto-8-aminopelargonate + AdoMet → S-adenosyl-4-methylthio-2-oxobutanoate + 7,8-diaminopelargonate
Takes place in: cytosol
Catalysed by: adenosylmethionine--8-amino-7-oxononanoate transaminase, S-adenosyl-L-methionine:8-amino-7-oxononanoate transaminase activity (EC 2.6.1.62)
Where:
  AdoMet = S-adenosyl-L-methionine zwitterion
  S-adenosyl-4-methylthio-2-oxobutanoate = S-adenosyl-4-methylthio-2-oxobutanoic acid
  7,8-diaminopelargonate = 7,8-diaminononanoic acid
  adenosylmethionine--8-amino-7-oxononanoate transaminase = any of LOC104895371, LOC104898212, LOC104901265, LOC104902421

Step 3. biotin synthase
Equation: a sulfurated sulfur donor + a sulfur donor + dethiobiotin → an unsulfurated sulfur acceptor + 9-mercaptodethiobiotin
Takes place in: cytosol
Catalysed by: LOC104888505, biotin synthase activity (EC 2.8.1.6)
Leads to: step 4

Step 4. biotin synthase
Equation: 9-mercaptodethiobiotin → Btn
Takes place in: cytosol
Catalysed by: LOC104888505, biotin synthase activity (EC 2.8.1.6)
Where:
  Btn = biotin

Participating genes (8): LOC104888505, LOC104893887, LOC104895371, LOC104898212, LOC104901265, LOC104902421, LOC104905125, LOC104907682

These steps make up the pathway: Biotin biosynthesis II
Plant Reactome R-BVU-1119610; GO: biotin biosynthetic process (GO:0009102)

Part of: Cofactor biosyntheses